Purine nucleoside salvage in Yersinia thracica

Class: Purine metabolism. Proteins placed by automatic annotation (unreviewed entries).

Other members. Genes: xapA (ERS008472_02196, A0A0T9PN56)
